Leukotriene receptors

Organism: Bos taurus
Source: Reactome R-BTA-391906

Inferred computationally, by protein orthology, from the curated human pathway; names of forms and residue numbers follow that pathway's proteins.

Evidence (PubMed): 12615958

Parent pathway: Eicosanoid ligand-binding receptors

Steps (the source gives no order; links and order are inferred where one step's product is used by another):

Reaction 1: CYSLTR1 binds CYSLTR1 antagonists
Reaction: CYSLTR1 [plasma membrane] + CYSLTR1 antagonists [extracellular region] -> CYSLTR1:CYSLTR1 antagonists [plasma membrane]
Where:
  CYSLTR1 antagonists = any of montelukast, zafirlukast, pranlukast, pobilukast, iralukast, verlukast, sulukast, triple modulator 10, MK-571, SR2640, BAYu9773
  montelukast = montelukast [Guide to Pharmacology:3340]
  zafirlukast = zafirlukast [Guide to Pharmacology:3322]
  pranlukast = pranlukast [Guide to Pharmacology:3634]
  pobilukast = pobilukast [Guide to Pharmacology:3334]
  iralukast = iralukast [Guide to Pharmacology:5861]
  verlukast = verlukast [Guide to Pharmacology:6193]
  sulukast = sulukast [Guide to Pharmacology:3327]
  triple modulator 10 = triple modulator 10 [Guide to Pharmacology:10002]
  MK-571 = MK-571 [Guide to Pharmacology:10346]
  SR2640 = SR2640 [Guide to Pharmacology:3329]
  BAYu9773 = BAYu9773 [Guide to Pharmacology:3381]
  CYSLTR1:CYSLTR1 antagonists = complex of CYSLTR1, CYSLTR1 antagonists
Evidence (PubMed): 9504401, 2543269, 31767622
Next: step 2

Reaction 2: CYSLTR1 binds LTC4,LTD4,LTE4
Reaction: LTC4,LTD4,LTE4 [extracellular region] + CYSLTR1 [plasma membrane] -> CYSLTR1:LTC4,LTD4,LTE4 [plasma membrane]
Inhibited by: CYSLTR1:CYSLTR1 antagonists [plasma membrane]
Where:
  LTC4,LTD4,LTE4 = any of LTC4, LTD4, LTE4
  LTC4 = leukotriene C4(2-)
  LTD4 = leukotriene D4(1-)
  LTE4 = leukotriene E4(1-)
  CYSLTR1:LTC4,LTD4,LTE4 = complex of LTC4,LTD4,LTE4, CYSLTR1
Evidence (PubMed): 10391245, 10462554

Reaction 3: UDP/CysLT receptor can bind cysteinyl leukotrienes
Reaction: LTC4,LTD4,LTE4 [extracellular region] + GPR17 [plasma membrane] -> GPR17:Cysteinyl leukotrienes [plasma membrane]
Where:
  GPR17:Cysteinyl leukotrienes = complex of LTC4,LTD4,LTE4, GPR17
Evidence (PubMed): 16990797

Reaction 4: CYSLT2 binds LTC4,LTD4,LTE4
Reaction: LTC4,LTD4,LTE4 [extracellular region] + CYSLTR2 [plasma membrane] -> CYSLTR2:LTC4,LTD4,LTE4 [plasma membrane]
Where:
  CYSLTR2:LTC4,LTD4,LTE4 = complex of LTC4,LTD4,LTE4, CYSLTR2
Evidence (PubMed): 10851239, 10462554

Reaction 5: BLT receptors can bind LTB4
Reaction: LTB4R,LTB4R2 [plasma membrane] + LTB4 [extracellular region] -> LTB4R,LTB4R2:LTB [plasma membrane]
Where:
  LTB4R,LTB4R2 = any of LTB4R, LTB4R2
  LTB4 = leukotriene B4(1-)
  LTB4R,LTB4R2:LTB = complex of LTB4R,LTB4R2, LTB4
Evidence (PubMed): 10934230, 9177352, 2548477

Participating genes (5): CYSLTR1, CYSLTR2, GPR17, LTB4R, LTB4R2